Pathway: Monobactam biosynthesis - Oryza sativa japonica (Japanese rice)
KEGG pathway osa00261
Organism: Oryza sativa japonica (Japanese rice) (Eukaryotes > Plants > Monocots > Grass family)
Derived from the reference map by orthology, which does not show that the pathway is active here.
Class: Metabolism > Biosynthesis of other secondary metabolites

Monobactams are beta-lactam antibiotics containing a monocyclic beta-lactam nucleus, which is structurally different from penicillin and cephalosporin core structures with another fused ring. This diagram shows biosynthesis of nocardicin A, a naturally occurring monobactam, via the pentapeptide formed by condensation of L-4-hydroxyphenylglycine (L-pHPG), L-arginine and L-serine. Other naturally occurring monobactams are also shown but the biosynthetic pathway is not yet fully characterized. Sulfazecin and other 3-aminomonobactamic acid derivatives are derived from serine or threonine, and tabtoxinine-beta-lactam is a phytotoxin. Aztreonam, a synthetic monobactam originally isolated as SQ 26,180 from Chromobacterium violaceum, is the first clinically used monobactam.

[Reactions]
- L-Aspartate => 4-Phospho-L-aspartate. ATP + L-Aspartate <=> ADP + 4-Phospho-L-aspartate (R00480, EC 2.7.2.4). Catalysed by aspartate kinase: 4326958, 4334794, 4342980; bifunctional aspartokinase / homoserine dehydrogenase 1: 4345328, 4346642.
- Sulfate => Adenylyl sulfate. ATP + Sulfate <=> Diphosphate + Adenylyl sulfate (R00529, EC 2.7.7.4). Catalysed by 3'-phosphoadenosine 5'-phosphosulfate synthase: 4334073, 4334932.
- Pyruvate + L-Aspartate 4-semialdehyde => (2S,4S)-4-Hydroxy-2,3,4,5-tetrahydrodipicolinate. L-Aspartate 4-semialdehyde + Pyruvate <=> (2S,4S)-4-Hydroxy-2,3,4,5-tetrahydrodipicolinate + H2O (R10147, EC 4.3.3.7). Catalysed by 4-hydroxy-tetrahydrodipicolinate synthase: 4335317, 4336734.
- (2S,4S)-4-Hydroxy-2,3,4,5-tetrahydrodipicolinate => 2,3,4,5-Tetrahydrodipicolinate. 2,3,4,5-Tetrahydrodipicolinate + NAD+ + H2O <=> (2S,4S)-4-Hydroxy-2,3,4,5-tetrahydrodipicolinate + NADH + H+ (R04198, EC 1.17.1.8). Catalysed by 4-hydroxy-tetrahydrodipicolinate reductase: DAPB1 (4329224), DAPB2 (4332231).
- (2S,4S)-4-Hydroxy-2,3,4,5-tetrahydrodipicolinate => 2,3,4,5-Tetrahydrodipicolinate. 2,3,4,5-Tetrahydrodipicolinate + NADP+ + H2O <=> (2S,4S)-4-Hydroxy-2,3,4,5-tetrahydrodipicolinate + NADPH + H+ (R04199, EC 1.17.1.8). Catalysed by 4-hydroxy-tetrahydrodipicolinate reductase: DAPB1, DAPB2.

[Other genes on the map]
- 4334188: uncharacterized protein [K00133; EC 1.2.1.11]

[Compounds on the reference map, across all species]
S-Adenosyl-L-methionine; Pyruvate; L-Aspartate; Sulfate; L-Arginine; L-Serine; L-Tyrosine; L-Threonine; Adenylyl sulfate; L-Aspartate 4-semialdehyde; Isonocardicin A; 3-(4-Hydroxyphenyl)pyruvate; Nocardicin E; Nocardicin A; 4-Phospho-L-aspartate; (S)-4-Hydroxymandelate; 4-Hydroxyphenylglyoxylate; 2,3,4,5-Tetrahydrodipicolinate; N-Acetyl-L-2-amino-6-oxopimelate; L-4-Hydroxyphenylglycine; SQ 26180; Nocardicin C; Isonocardicin C; Nocardicin G; (2S,4S)-4-Hydroxy-2,3,4,5-tetrahydrodipicolinate; C20911; C20912; C20913; C20914; C20915; C20916; Tabtoxin; Tabtoxinine-beta-lactam; Isotabtoxin; Tabtoxinine-delta-lactam; N1-Acetyl-tabtoxinine-beta-lactam; Sulfazecin; MM 42842; 3alpha-Hydroxy-3-aminoacylmonobactamic acid

[Related pathways]
- Alanine, aspartate and glutamate metabolism; Glycine, serine and threonine metabolism; Lysine biosynthesis; Phenylalanine, tyrosine and tryptophan biosynthesis

[References]
- Hamed RB et al. The enzymes of beta-lactam biosynthesis. Nat Prod Rep 30:21-107 (2013) doi:10.1039/c2np20065a
- Gunsior M et al. The biosynthetic gene cluster for a monocyclic beta-lactam antibiotic, nocardicin A. Chem Biol 11:927-38 (2004) doi:10.1016/j.chembiol.2004.04.012
- Kelly WL and Townsend CA. Mutational analysis and characterization of nocardicin C-9' epimerase. J Biol Chem 279:38220-7 (2004) doi:10.1074/jbc.M405450200
- Kelly WL and Townsend CA. Mutational analysis of nocK and nocL in the nocardicin a producer Nocardia uniformis. J Bacteriol 187:739-46 (2005) doi:10.1128/JB.187.2.739-746.2005
- Reeve AM et al. Purification, characterization, and cloning of an S-adenosylmethionine-dependent 3-amino-3-carboxypropyltransferase in nocardicin biosynthesis. J Biol Chem 273:30695-703 (1998) PMID:9804844
- Kelly WL and Townsend CA. Role of the cytochrome P450 NocL in nocardicin A biosynthesis. J Am Chem Soc 124:8186-7 (2002) doi:10.1021/ja025926g
- Hubbard BK et al. Biosynthesis of L-p-hydroxyphenylglycine, a non-proteinogenic amino acid constituent of peptide antibiotics. Chem Biol 7:931-42 (2000) doi:10.1016/S1074-5521(00)00043-0
- Gaudelli NM et al. beta-Lactam formation by a non-ribosomal peptide synthetase during antibiotic biosynthesis. Nature 520:383-7 (2015) doi:10.1038/nature14100
- Gaudelli NM and Townsend CA. Epimerization and substrate gating by a TE domain in beta-lactam antibiotic biosynthesis. Nat Chem Biol 10:251-8 (2014) doi:10.1038/nchembio.1456
- Davidsen JM and Townsend CA. In vivo characterization of nonribosomal peptide synthetases NocA and NocB in the biosynthesis of nocardicin A. Chem Biol 19:297-306 (2012) doi:10.1016/j.chembiol.2011.10.020
- Davidsen JM et al. Non-ribosomal propeptide precursor in nocardicin A biosynthesis predicted from adenylation domain specificity dependent on the MbtH family protein NocI. J Am Chem Soc 135:1749-59 (2013) doi:10.1021/ja307710d
- O'Sullivan J et al. Biosynthesis of monobactam compounds: origin of the carbon atoms in the beta-lactam ring. Antimicrob Agents Chemother 21:558-64 (1982) PMID:6805424
- O'Sullivan J et al. Sulfur metabolism in the biosynthesis of monobactams. Antimicrob Agents Chemother 23:598-602 (1983) PMID:6859838
- Kinscherf TG and Willis DK. The biosynthetic gene cluster for the beta-lactam antibiotic tabtoxin in Pseudomonas syringae. J Antibiot (Tokyo) 58:817-21 (2005) doi:10.1038/ja.2005.109
- Wencewicz TA and Walsh CT. Pseudomonas syringae self-protection from tabtoxinine-beta-lactam by ligase TblF and acetylase Ttr. Biochemistry 51:7712-25 (2012) doi:10.1021/bi3011384
- Arai T et al. L-amino acid ligase from Pseudomonas syringae producing tabtoxin can be used for enzymatic synthesis of various functional peptides. Appl Environ Microbiol 79:5023-9 (2013) doi:10.1128/AEM.01003-13
- Engst K and Shaw PD. Identification of a lysA-like gene required for tabtoxin biosynthesis and pathogenicity in Pseudomonas syringae pv. tabaci strain PTBR2.024. Mol Plant Microbe Interact 5:322-9 (1992) PMID:1515668
- Liu L and Shaw PD. Characterization of dapB, a gene required by Pseudomonas syringae pv. tabaci BR2.024 for lysine and tabtoxinine-beta-lactam biosynthesis. J Bacteriol 179:507-13 (1997) PMID:8990304
- Liu L and Shaw PD. A possible role for acetylated intermediates in diaminopimelate and tabtoxinine-beta-lactam biosynthesis in Pseudomonas syringae pv. tabaci BR2.024. J Bacteriol 179:5922-7 (1997) PMID:9294453
- Unkefer CJ et al. The biosynthesis of tabtoxinine-beta-lactam. Use of specifically 13C-labeled glucose and 13C NMR spectroscopy to identify its biosynthetic precursors. J Biol Chem 262:4994-9 (1987) PMID:2881927
